IMP biosynthesis via de novo pathway in Phreatobacter cathodiphilus

Class: Purine metabolism. Proteins placed by automatic annotation (unreviewed entries).

Sub-pathway: IMP from 5-formamido-1-(5-phospho-D-ribosyl)imidazole-4-carboxamide
Step 1 of 1: IMP cyclohydrolase (EC 3.5.4.10); phosphoribosylaminoimidazolecarboxamide formyltransferase (EC 2.1.2.3). Genes: purH (C6569_17270, A0A2S0NES7)
  IMP + H2O = 5-formamido-1-(5-phospho-D-ribosyl)imidazole-4-carboxamide [RHEA:18445]
  (6R)-10-formyltetrahydrofolate + 5-amino-1-(5-phospho-beta-D-ribosyl)imidazole-4-carboxamide = 5-formamido-1-(5-phospho-D-ribosyl)imidazole-4-carboxamide + (6S)-5,6,7,8-tetrahydrofolate [RHEA:22192]

Sub-pathway: N(1)-(5-phospho-D-ribosyl)glycinamide from 5-phospho-alpha-D-ribose 1-diphosphate
Step 1 of 2: amidophosphoribosyltransferase (EC 2.4.2.14). Genes: purF (C6569_05230, A0A2S0NHR7)
  5-phospho-beta-D-ribosylamine + L-glutamate + diphosphate = 5-phospho-alpha-D-ribose 1-diphosphate + L-glutamine + H2O [RHEA:14905]
Step 2 of 2: phosphoribosylamine--glycine ligase (EC 6.3.4.13). Genes: purD (C6569_00175, A0A2S0N667)
  5-phospho-beta-D-ribosylamine + glycine + ATP = N(1)-(5-phospho-beta-D-ribosyl)glycinamide + ADP + phosphate + H(+) [RHEA:17453]

Sub-pathway: N(2)-formyl-N(1)-(5-phospho-D-ribosyl)glycinamide from N(1)-(5-phospho-D-ribosyl)glycinamide (10-formyl THF route)
Step 1 of 1: phosphoribosylglycinamide formyltransferase 1 (EC 2.1.2.2). Genes: purN (C6569_05445, A0A2S0N8Q7)
  N(1)-(5-phospho-beta-D-ribosyl)glycinamide + (6R)-10-formyltetrahydrofolate = N(2)-formyl-N(1)-(5-phospho-beta-D-ribosyl)glycinamide + (6S)-5,6,7,8-tetrahydrofolate + H(+) [RHEA:15053]

Sub-pathway: 5-amino-1-(5-phospho-D-ribosyl)imidazole from N(2)-formyl-N(1)-(5-phospho-D-ribosyl)glycinamide
Step 1 of 2: phosphoribosylformylglycinamidine synthase (EC 6.3.5.3). Genes: purS (C6569_10345, A0A2S0NB90), purL (C6569_10330, A0A2S0NHH1)
  N(2)-formyl-N(1)-(5-phospho-beta-D-ribosyl)glycinamide + L-glutamine + ATP + H2O = 2-formamido-N(1)-(5-O-phospho-beta-D-ribosyl)acetamidine + L-glutamate + ADP + phosphate + H(+) [RHEA:17129]
Step 1 of 2: phosphoribosylformylglycinamidine synthase (EC 6.3.5.3); glutaminase (EC 3.5.1.2). Genes: purQ (C6569_10340, A0A2S0NBN0)
  N(2)-formyl-N(1)-(5-phospho-beta-D-ribosyl)glycinamide + L-glutamine + ATP + H2O = 2-formamido-N(1)-(5-O-phospho-beta-D-ribosyl)acetamidine + L-glutamate + ADP + phosphate + H(+) [RHEA:17129]
  L-glutamine + H2O = L-glutamate + NH4(+) [RHEA:15889]
Step 2 of 2: phosphoribosylformylglycinamidine cyclo-ligase (EC 6.3.3.1). Genes: purM (C6569_05450, A0A2S0NH93)
  2-formamido-N(1)-(5-O-phospho-beta-D-ribosyl)acetamidine + ATP = 5-amino-1-(5-phospho-beta-D-ribosyl)imidazole + ADP + phosphate + H(+) [RHEA:23032]

Sub-pathway: 5-amino-1-(5-phospho-D-ribosyl)imidazole-4-carboxylate from 5-amino-1-(5-phospho-D-ribosyl)imidazole (N5-CAIR route)
Step 1 of 2: 5-(carboxyamino)imidazole ribonucleotide synthase (EC 6.3.4.18). Genes: purK (C6569_07895, A0A2S0NAN3)
  5-amino-1-(5-phospho-beta-D-ribosyl)imidazole + hydrogencarbonate + ATP = 5-carboxyamino-1-(5-phospho-D-ribosyl)imidazole + ADP + phosphate + 2 H(+) [RHEA:19317]
Step 2 of 2: 5-(carboxyamino)imidazole ribonucleotide mutase (EC 5.4.99.18). Genes: purE (C6569_07900, A0A2S0NA22)
  5-carboxyamino-1-(5-phospho-D-ribosyl)imidazole + H(+) = 5-amino-1-(5-phospho-D-ribosyl)imidazole-4-carboxylate [RHEA:13193]

Sub-pathway: 5-amino-1-(5-phospho-D-ribosyl)imidazole-4-carboxamide from 5-amino-1-(5-phospho-D-ribosyl)imidazole-4-carboxylate
Step 1 of 2: phosphoribosylaminoimidazolesuccinocarboxamide synthase (EC 6.3.2.6). Genes: purC (C6569_10360, A0A2S0NBX9), purC (C6569_14160, A0A2S0NDY5)
  5-amino-1-(5-phospho-D-ribosyl)imidazole-4-carboxylate + L-aspartate + ATP = (2S)-2-[5-amino-1-(5-phospho-beta-D-ribosyl)imidazole-4-carboxamido]succinate + ADP + phosphate + 2 H(+) [RHEA:22628]
Step 2 of 2: adenylosuccinate lyase (EC 4.3.2.2). Genes: C6569_10270 (A0A2S0NB70)
  (2S)-2-[5-amino-1-(5-phospho-beta-D-ribosyl)imidazole-4-carboxamido]succinate = 5-amino-1-(5-phospho-beta-D-ribosyl)imidazole-4-carboxamide + fumarate [RHEA:23920]
  N(6)-(1,2-dicarboxyethyl)-AMP = fumarate + AMP [RHEA:16853]
